Organism: Grantiella picta. Proteins placed by automatic annotation (unreviewed entries).

Sub-pathway: creatine from L-arginine and glycine
Step 1 of 2: glycine amidinotransferase (EC 2.1.4.1). Genes: Gatm (GRAPIC_R12778, A0A7K6ELZ2)
  L-arginine + glycine = guanidinoacetate + L-ornithine [RHEA:13201]

Pathway: creatine biosynthesis (amine and polyamine biosynthesis) in Grantiella picta.
